Glycerophospholipid metabolism in Butyrivibrio hungatei NK4A153
Subsystem of EMBL GEMs Butyrivibrio hungatei NK4A153, a genome-scale metabolic model of Butyrivibrio hungatei NK4A153. It holds 59 reactions and 8 genes.
The model file names no subsystems; reactions are grouped by the subsystem or pathway that their identifiers have in BiGG, VMH, KEGG or MetaCyc, so a group may be only a fragment of its pathway.

1. 2-acyl-glycerophospho-ethanolamine acyltransferase (n-C14:0) (2AGPEAT140)
   2-Acyl-sn-glycero-3-phosphoethanolamine (n-C14:0) + ATP + Tetradecanoate (n-C14:0) -> AMP + Phosphatidylethanolamine (ditetradecanoyl, n-C14:0) + Diphosphate  (cytosol)

2. 2-acyl-glycerophospho-ethanolamine acyltransferase (n-C16:1) (2AGPEAT161)
   2-Acyl-sn-glycero-3-phosphoethanolamine (n-C16:1) + ATP + Hexadecenoate (n-C16:1) -> AMP + Phosphatidylethanolamine (dihexadec-9enoyl, n-C16:1) + Diphosphate  (cytosol)

3. 2-acyl-glycerophospho-ethanolamine acyltransferase (n-C18:1) (2AGPEAT181)
   2-Acyl-sn-glycero-3-phosphoethanolamine (n-C18:1) + ATP + Octadecenoate (n-C18:1) -> AMP + Phosphatidylethanolamine (dioctadec-11-enoyl, n-C18:1) + Diphosphate  (cytosol)

4. Lysophospholipase L2 (2-acylglycerophosphotidate, n-C16:0) (LPLIPAL2A160), EC 3.1.1.5
   2-hexadecanoyl-sn-glycerol 3-phosphate + H2O -> Glycerol 3-phosphate + 2 H+ + Hexadecanoate (n-C16:0)  (cytosol)

5. Glycerol-3-phosphate acyltransferase (C12:0) (G3PAT120), EC 2.3.1.15
   Dodecanoyl-ACP (n-C12:0ACP) + Glycerol 3-phosphate -> 1-dodecanoyl-sn-glycerol 3-phosphate + Acyl carrier protein  (cytosol)
   Genes: WP_026666707.1

6. 1-tetradecanoyl-sn-glycerol 3-phosphate O-acyltransferase (n-C12:0) (AGPAT120), EC 2.3.1.51
   1-dodecanoyl-sn-glycerol 3-phosphate + Dodecanoyl-ACP (n-C12:0ACP) -> Acyl carrier protein + 1,2-didodecanoyl-sn-glycerol 3-phosphate  (cytosol)
   Genes: WP_026656426.1

7. CDP-diacylglycerol synthetase (n-C12:0) (DASYN120), EC 2.7.7.41
   CTP + H+ + 1,2-didodecanoyl-sn-glycerol 3-phosphate -> CDP-1,2-didodecanoylglycerol + Diphosphate  (cytosol)
   Genes: WP_027208249.1

8. Phosphatidylglycerol synthase (n-C12:0) (PGSA120), EC 2.7.8.5
   CDP-1,2-didodecanoylglycerol + Glycerol 3-phosphate -> CMP + H+ + Phosphatidylglycerophosphate (didodecanoyl, n-C12:0)  (cytosol)
   Genes: WP_026655065.1

9. Glycerol-3-phosphate acyltransferase (C14:0) (G3PAT140), EC 2.3.1.15
   Glycerol 3-phosphate + Myristoyl-ACP (n-C14:0ACP) -> 1-tetradecanoyl-sn-glycerol 3-phosphate + Acyl carrier protein  (cytosol)
   Genes: WP_026666707.1

10. 1-tetradecanoyl-sn-glycerol 3-phosphate O-acyltransferase (n-C14:0) (AGPAT140), EC 2.3.1.51
   1-tetradecanoyl-sn-glycerol 3-phosphate + Myristoyl-ACP (n-C14:0ACP) -> Acyl carrier protein + 1,2-ditetradecanoyl-sn-glycerol 3-phosphate  (cytosol)
   Genes: WP_026656426.1

11. CDP-diacylglycerol synthetase (n-C14:0) (DASYN140), EC 2.7.7.41
   CTP + H+ + 1,2-ditetradecanoyl-sn-glycerol 3-phosphate -> CDP-1,2-ditetradecanoylglycerol + Diphosphate  (cytosol)
   Genes: WP_027208249.1

12. Phosphatidylglycerol synthase (n-C14:0) (PGSA140)
   CDP-1,2-ditetradecanoylglycerol + Glycerol 3-phosphate -> CMP + H+ + Phosphatidylglycerophosphate (ditetradecanoyl, n-C14:0)  (cytosol)
   Genes: WP_026655065.1

13. Phosphatidylglycerol phosphate phosphatase (n-C14:0) (PGPP140)
   H2O + Phosphatidylglycerophosphate (ditetradecanoyl, n-C14:0) -> Phosphatidylglycerol (ditetradecanoyl, n-C14:0) + Phosphate  (cytosol)

14. Glycerol-3-phosphate acyltransferase (C16:0) (G3PAT160), EC 2.3.1.15
   Glycerol 3-phosphate + Palmitoyl-ACP (n-C16:0ACP) -> 1-hexadecanoyl-sn-glycerol 3-phosphate + Acyl carrier protein  (cytosol)
   Genes: WP_026666707.1 or WP_026666728.1

15. 1-hexadecanoyl-sn-glycerol 3-phosphate O-acyltransferase (n-C16:0) (AGPAT160), EC 2.3.1.51
   1-hexadecanoyl-sn-glycerol 3-phosphate + Palmitoyl-ACP (n-C16:0ACP) -> Acyl carrier protein + 1,2-dihexadecanoyl-sn-glycerol 3-phosphate  (cytosol)
   Genes: WP_026656426.1

16. CDP-diacylglycerol synthetase (n-C16:0) (DASYN160), EC 2.7.7.41
   CTP + H+ + 1,2-dihexadecanoyl-sn-glycerol 3-phosphate -> CDP-1,2-dihexadecanoylglycerol + Diphosphate  (cytosol)
   Genes: WP_027208249.1

17. CDP-Diacylglycerol pyrophostatase (n-C16:0) (CDAPPA160), EC 3.6.1.26
   CDP-1,2-dihexadecanoylglycerol + H2O -> CMP + 2 H+ + 1,2-dihexadecanoyl-sn-glycerol 3-phosphate  (cytosol)

18. Glycerol-3-phosphate acyltransferase (C16:1) (G3PAT161), EC 2.3.1.15
   Glycerol 3-phosphate + Cis-hexadec-9-enoyl-[acyl-carrier protein] (n-C16:1) -> 1-hexadec-9-enoyl-sn-glycerol 3-phosphate + Acyl carrier protein  (cytosol)
   Genes: WP_026666707.1 or WP_026666728.1

19. 1-hexadec-7-enoyl-sn-glycerol 3-phosphate O-acyltransferase (n-C16:1) (AGPAT161), EC 2.3.1.51
   1-hexadec-9-enoyl-sn-glycerol 3-phosphate + Cis-hexadec-9-enoyl-[acyl-carrier protein] (n-C16:1) -> Acyl carrier protein + 1,2-dihexadec-9-enoyl-sn-glycerol 3-phosphate  (cytosol)
   Genes: WP_026656426.1

20. CDP-diacylglycerol synthetase (n-C16:1) (DASYN161), EC 2.7.7.41
   CTP + H+ + 1,2-dihexadec-9-enoyl-sn-glycerol 3-phosphate -> CDP-1,2-dihexadec-9-enoylglycerol + Diphosphate  (cytosol)
   Genes: WP_027208249.1

21. CDP-Diacylglycerol pyrophostatase (n-C16:1) (CDAPPA161), EC 3.6.1.26
   CDP-1,2-dihexadec-9-enoylglycerol + H2O -> CMP + 2 H+ + 1,2-dihexadec-9-enoyl-sn-glycerol 3-phosphate  (cytosol)

22. Glycerol-3-phosphate acyltransferase (C18:0) (G3PAT180), EC 2.3.1.15
   Glycerol 3-phosphate + Octadecanoyl-ACP (n-C18:0ACP) -> 1-octadecanoyl-sn-glycerol 3-phosphate + Acyl carrier protein  (cytosol)
   Genes: WP_026666707.1 or WP_026666728.1

23. 1-octadecanoyl-sn-glycerol 3-phosphate O-acyltransferase (n-C18:0) (AGPAT180), EC 2.3.1.51
   1-octadecanoyl-sn-glycerol 3-phosphate + Octadecanoyl-ACP (n-C18:0ACP) -> Acyl carrier protein + 1,2-dioctadecanoyl-sn-glycerol 3-phosphate  (cytosol)
   Genes: WP_026656426.1

24. CDP-diacylglycerol synthetase (n-C18:0) (DASYN180), EC 2.7.7.41
   CTP + H+ + 1,2-dioctadecanoyl-sn-glycerol 3-phosphate -> CDP-1,2-dioctadecanoylglycerol + Diphosphate  (cytosol)
   Genes: WP_027208249.1

25. Phosphatidylglycerol synthase (n-C18:0) (PGSA180), EC 2.7.8.5
   CDP-1,2-dioctadecanoylglycerol + Glycerol 3-phosphate -> CMP + H+ + Phosphatidylglycerophosphate (dioctadecanoyl, n-C18:0)  (cytosol)
   Genes: WP_026655065.1

26. Glycerol-3-phosphate acyltransferase (C18:1) (G3PAT181), EC 2.3.1.15
   Glycerol 3-phosphate + Cis-octadec-11-enoyl-[acyl-carrier protein] (n-C18:1) -> 1-octadec-11-enoyl-sn-glycerol 3-phosphate + Acyl carrier protein  (cytosol)
   Genes: WP_026666707.1 or WP_026666728.1

27. 1-octadec-7-enoyl-sn-glycerol 3-phosphate O-acyltransferase (n-C18:1) (AGPAT181), EC 2.3.1.51
   1-octadec-11-enoyl-sn-glycerol 3-phosphate + Cis-octadec-11-enoyl-[acyl-carrier protein] (n-C18:1) -> Acyl carrier protein + 1,2-dioctadec-11-enoyl-sn-glycerol 3-phosphate  (cytosol)
   Genes: WP_026656426.1

28. CDP-diacylglycerol synthetase (n-C18:1) (DASYN181), EC 2.7.7.41
   CTP + H+ + 1,2-dioctadec-11-enoyl-sn-glycerol 3-phosphate -> CDP-1,2-dioctadec-11-enoylglycerol + Diphosphate  (cytosol)
   Genes: WP_027208249.1

29. Phosphatidylglycerol synthase (n-C18:1) (PGSA181), EC 2.7.8.5
   CDP-1,2-dioctadec-11-enoylglycerol + Glycerol 3-phosphate -> CMP + H+ + Phosphatidylglycerophosphate (dioctadec-11-enoyl, n-C18:1)  (cytosol)
   Genes: WP_026655065.1

30. Phosphatidylglycerol phosphate phosphatase (n-C18:1) (PGPP181), EC 3.1.3.27
   H2O + Phosphatidylglycerophosphate (dioctadec-11-enoyl, n-C18:1) -> Phosphatidylglycerol (dioctadec-11-enoyl, n-C18:1) + Phosphate  (cytosol)

31. Glycerol-3-phosphate dehydrogenase (NAD) (G3PD1), EC 1.1.1.94
   Glycerol 3-phosphate + NAD+ <-> Dihydroxyacetone phosphate + H+ + NADH  (cytosol)
   Genes: WP_027208235.1 or WP_034500574.1

32. 2-acyl-glycerophospho-ethanolamine acyltransferase (n-C16:0) (2AGPEAT160), EC 2.3.1.40
   2-Acyl-sn-glycero-3-phosphoethanolamine (n-C16:0) + ATP + Hexadecanoate (n-C16:0) -> AMP + Phosphatidylethanolamine (dihexadecanoyl, n-C16:0) + Diphosphate  (cytosol)

33. Lysophospholipase L2 (2-acylglycerophosphoglycerol, n-C12:0) (LPLIPAL2G120)
   2-Acyl-sn-glycero-3-phosphoglycerol (n-C12:0) + H2O -> Dodecanoate (n-C12:0) + Glycerophosphoglycerol + H+  (cytosol)

34. 2-acyl-glycerophospho-ethanolamine acyltransferase (n-C12:0) (2AGPEAT120)
   2-Acyl-sn-glycero-3-phosphoethanolamine (n-C12:0) + ATP + Dodecanoate (n-C12:0) -> AMP + Phosphatidylethanolamine (didodecanoyl, n-C12:0) + Diphosphate  (cytosol)

35. 2-acyl-glycerophospho-glycerol acyltransferase (n-C12:0) (2AGPGAT120)
   2-Acyl-sn-glycero-3-phosphoglycerol (n-C12:0) + ATP + Dodecanoate (n-C12:0) -> AMP + Phosphatidylglycerol (didodecanoyl, n-C12:0) + Diphosphate  (cytosol)

36. Glycerophosphodiester phosphodiesterase (Glycerophosphoglycerol) (GPDDA4), EC 3.1.4.46
   Glycerophosphoglycerol + H2O -> Glycerol + Glycerol 3-phosphate + H+  (cytosol)
   Genes: WP_034461951.1

37. Lysophospholipase L2 (2-acylglycerophosphoglycerol, n-C18:0) (LPLIPAL2G180)
   2-Acyl-sn-glycero-3-phosphoglycerol (n-C18:0) + H2O -> Glycerophosphoglycerol + H+ + Octadecanoate (n-C18:0)  (cytosol)

38. 2-acyl-glycerophospho-ethanolamine acyltransferase (n-C18:0) (2AGPEAT180), EC 2.3.1.40
   2-Acyl-sn-glycero-3-phosphoethanolamine (n-C18:0) + ATP + Octadecanoate (n-C18:0) -> AMP + Phosphatidylethanolamine (dioctadecanoyl, n-C18:0) + Diphosphate  (cytosol)

39. 2-acyl-glycerophospho-glycerol acyltransferase (n-C18:0) (2AGPGAT180)
   2-Acyl-sn-glycero-3-phosphoglycerol (n-C18:0) + ATP + Octadecanoate (n-C18:0) -> AMP + Phosphatidylglycerol (dioctadecanoyl, n-C18:0) + Diphosphate  (cytosol)

40. Phosphatidylglycerol phosphate phosphatase (periplasm, n-C14:0) (PGPP120pp), EC 3.1.3.27
   H2O + Phosphatidylglycerophosphate (didodecanoyl, n-C12:0) -> Phosphatidylglycerol (didodecanoyl, n-C12:0) + Phosphate  (periplasm)

41. Phospholipase A1 (phosphatidylglycerol, n-C12:0) (periplasm) (PLIPA1G120pp)
   H2O + Phosphatidylglycerol (didodecanoyl, n-C12:0) -> 2-Acyl-sn-glycero-3-phosphoglycerol (n-C12:0) + Dodecanoate (n-C12:0) + H+  (periplasm)

42. Phosphatidylglycerol phosphate phosphatase (periplasm, n-C14:0) (PGPP140pp)
   H2O + Phosphatidylglycerophosphate (ditetradecanoyl, n-C14:0) -> Phosphatidylglycerol (ditetradecanoyl, n-C14:0) + Phosphate  (periplasm)

43. Phospholipase A2 (phosphatidylglycerol, n-C14:0) (periplasm) (PLIPA2G140pp)
   H2O + Phosphatidylglycerol (ditetradecanoyl, n-C14:0) -> 1-Acyl-sn-glycero-3-phosphoglycerol (n-C14:0) + H+ + Tetradecanoate (n-C14:0)  (periplasm)

44. Lysophospholipase L1 (2-acylglycerophosphoglycerol, n-C14:0) (periplasm) (LPLIPAL1G140pp)
   1-Acyl-sn-glycero-3-phosphoglycerol (n-C14:0) + H2O -> Glycerophosphoglycerol + H+ + Tetradecanoate (n-C14:0)  (periplasm)

45. Phosphatidylglycerol phosphate phosphatase (periplasm, n-C18:0) (PGPP180pp), EC 3.1.3.27
   H2O + Phosphatidylglycerophosphate (dioctadecanoyl, n-C18:0) -> Phosphatidylglycerol (dioctadecanoyl, n-C18:0) + Phosphate  (periplasm)

46. Phospholipase A1 (phosphatidylglycerol, n-C18:0) (periplasm) (PLIPA1G180pp)
   H2O + Phosphatidylglycerol (dioctadecanoyl, n-C18:0) -> 2-Acyl-sn-glycero-3-phosphoglycerol (n-C18:0) + H+ + Octadecanoate (n-C18:0)  (periplasm)

47. Phosphatidylglycerol phosphate phosphatase (periplasm, n-C18:1) (PGPP181pp), EC 3.1.3.27
   H2O + Phosphatidylglycerophosphate (dioctadec-11-enoyl, n-C18:1) -> Phosphatidylglycerol (dioctadec-11-enoyl, n-C18:1) + Phosphate  (periplasm)

48. Phospholipase A2 (phosphatidylglycerol, n-C18:1) (periplasm) (PLIPA2G181pp)
   H2O + Phosphatidylglycerol (dioctadec-11-enoyl, n-C18:1) -> 1-Acyl-sn-glycero-3-phosphoglycerol (n-C18:1) + H+ + Octadecenoate (n-C18:1)  (periplasm)

49. Lysophospholipase L1 (2-acylglycerophosphoglycerol, n-C18:1) (periplasm) (LPLIPAL1G181pp)
   1-Acyl-sn-glycero-3-phosphoglycerol (n-C18:1) + H2O -> Glycerophosphoglycerol + H+ + Octadecenoate (n-C18:1)  (periplasm)

50. Phospholipase A1 (phosphatidate, n-C16:0) (periplasm) (PLIPA1A160pp), EC 3.1.1.32
   H2O + 1,2-dihexadecanoyl-sn-glycerol 3-phosphate -> 2-hexadecanoyl-sn-glycerol 3-phosphate + Hexadecanoate (n-C16:0)  (periplasm)

51. Phospholipase A1 (phosphatidylethanolamine, n-C12:0) (periplasm) (PLIPA1E120pp)
   H2O + Phosphatidylethanolamine (didodecanoyl, n-C12:0) -> 2-Acyl-sn-glycero-3-phosphoethanolamine (n-C12:0) + Dodecanoate (n-C12:0) + H+  (periplasm)

52. Phospholipase A1 (phosphatidylethanolamine, n-C14:0) (periplasm) (PLIPA1E140pp)
   H2O + Phosphatidylethanolamine (ditetradecanoyl, n-C14:0) -> 2-Acyl-sn-glycero-3-phosphoethanolamine (n-C14:0) + H+ + Tetradecanoate (n-C14:0)  (periplasm)

53. Phospholipase A1 (phosphatidylethanolamine, n-C16:0) (periplasm) (PLIPA1E160pp), EC 3.1.1.32
   H2O + Phosphatidylethanolamine (dihexadecanoyl, n-C16:0) -> 2-Acyl-sn-glycero-3-phosphoethanolamine (n-C16:0) + H+ + Hexadecanoate (n-C16:0)  (periplasm)

54. Phospholipase A1 (phosphatidylethanolamine, n-C16:1) (periplasm) (PLIPA1E161pp)
   H2O + Phosphatidylethanolamine (dihexadec-9enoyl, n-C16:1) -> 2-Acyl-sn-glycero-3-phosphoethanolamine (n-C16:1) + H+ + Hexadecenoate (n-C16:1)  (periplasm)

55. Phospholipase A1 (phosphatidylethanolamine, n-C18:0) (periplasm) (PLIPA1E180pp), EC 3.1.1.32
   H2O + Phosphatidylethanolamine (dioctadecanoyl, n-C18:0) -> 2-Acyl-sn-glycero-3-phosphoethanolamine (n-C18:0) + H+ + Octadecanoate (n-C18:0)  (periplasm)

56. Phospholipase A1 (phosphatidylethanolamine, n-C18:1) (periplasm) (PLIPA1E181pp)
   H2O + Phosphatidylethanolamine (dioctadec-11-enoyl, n-C18:1) -> 2-Acyl-sn-glycero-3-phosphoethanolamine (n-C18:1) + H+ + Octadecenoate (n-C18:1)  (periplasm)

57. Phospholipase A2 (phosphatidate, n-C16:1) (periplasm) (PLIPA2A161pp)
   H2O + 1,2-dihexadec-9-enoyl-sn-glycerol 3-phosphate -> 1-hexadec-9-enoyl-sn-glycerol 3-phosphate + H+ + Hexadecenoate (n-C16:1)  (periplasm)

58. Lysophospholipase L1 (2-acylglycerophosphotidate, n-C16:1) (periplasm) (LPLIPAL1A161pp)
   1-hexadec-9-enoyl-sn-glycerol 3-phosphate + H2O -> Glycerol 3-phosphate + H+ + Hexadecenoate (n-C16:1)  (periplasm)

59. Sulfite reductase (SO3R)
   5 H+ + 3 NADH + Sulfite -> 3 H2O + Hydrogen sulfide + 3 NAD+  (cytosol)

Genes: WP_026656426.1, WP_027208249.1, WP_026666707.1, WP_026666728.1, WP_027208235.1, WP_034500574.1, WP_034461951.1, WP_026655065.1